# Cytoskeleton organisation > microtubular network > Kinesin microtubule-based motor protein activities > motor protein (Kinesin-1)

Organism: Calamus simplicifolius
Source: MapMan bin assignment (PLAZA 5.0)

Genes assigned to this bin (1):
- CALSI_Maker00004973

Identifier: 20.1.3.1
Parent bin: Cytoskeleton organisation > microtubular network > Kinesin microtubule-based motor protein activities
